DNA replication in Rodentibacter ratti

Class: Genetic information processing. Proteins placed by automatic annotation (unreviewed entries).

Member: ribonucleoside-diphosphate reductase (EC 1.17.4.1). Genes: BKG92_09500 (A0A1V3KVR5)
  a 2'-deoxyribonucleoside 5'-diphosphate + [thioredoxin]-disulfide + H2O = a ribonucleoside 5'-diphosphate + [thioredoxin]-dithiol [RHEA:23252]
Other members. Genes: BKG92_09495 (A0A1V3KU69)
